EMBL GEMs Chryseobacterium hispalense DSM 25574, a genome-scale metabolic model of Chryseobacterium hispalense DSM 25574: subsystems with one or two reactions
The model file names no subsystems; reactions are grouped by the subsystem or pathway that their identifiers have in BiGG, VMH, KEGG or MetaCyc, so a group may be only a fragment of its pathway.

1. 2 succinyl 6 hydroxy 2 4 cyclohexadiene 1 carboxylate synthase, EC 2.2.1.9, 2.5.1.64, 4.1.1.71
   2-Oxoglutarate + H+ + Isochorismate -> 2-Succinyl-6-hydroxy-2,4-cyclohexadiene-1-carboxylate + CO2 + Pyruvate  (cytosol)
   Genes: WP_029298276.1
Subsystem: Ubiquinone and other terpenoid-quinone biosynthesis

1. 3-oxoadipyl-CoA thiolase, EC 2.3.1.174
   CoA + 3-Oxoadipyl-CoA -> Acetyl-CoA + Succinyl-CoA  (cytosol)
   Genes: WP_029292665.1 or WP_029297538.1
Subsystem: Benzoate degradation

1. 4-Aminobutyraldehyde:NAD+ oxidoreductase, EC 1.2.1.3
   4-Aminobutanal + H2O + NADP+ -> 4-Aminobutanoate + 2 H+ + NADPH  (cytosol)
   Genes: WP_029294992.1
Subsystem: Urea cycle and metabolism of amino groups

1. Acyl-CoA dehydrogenase (butanoyl-CoA), EC 1.3.99.2
   Crotonoyl-CoA + H+ + NADH -> Butanoyl-CoA + NAD+  (cytosol)
   Genes: WP_029293174.1 or WP_029293303.1 or WP_029294420.1
2. Acyl-CoA dehydrogenase (hexanoyl-CoA), EC 1.3.1.44
   H+ + Trans-Hex-2-enoyl-CoA + NADH -> Hexanoyl-CoA (n-C6:0CoA) + NAD+  (cytosol)
   Genes: WP_029294420.1
Subsystem: Fatty Acid Degradation

1. Acetyl-CoA synthase (propionate), EC 6.2.1.17
   ATP + CoA + Propionate (n-C3:0) -> AMP + Propanoyl-CoA + Diphosphate  (cytosol)
   Genes: WP_029295763.1
Subsystem: Propanoate metabolism

1. Deoxycytidine kinase, EC 2.7.1.145, 2.7.1.213, 2.7.1.74
   ATP + Deoxycytidine -> ADP + DCMP + H+  (cytosol)
   Genes: WP_029297201.1
2. Uricase, EC 1.7.3.3
   2 H2O + O2 + Urate -> Allantoin + CO2 + Hydrogen peroxide  (cytosol)
Subsystem: Nucleotides and nucleic acids

1. Adenylate kinase (d form)
   DAMP + DATP <-> 2 DADP  (cytosol)
   Genes: WP_029296748.1
2. Sulfate adenylyltransferase, EC 2.7.7.4
   ATP + H+ + Sulfate -> Adenosine 5'-phosphosulfate + Diphosphate  (cytosol)
   Genes: WP_029294215.1 and WP_029294217.1
Subsystem: Nucleotides

1. 4 amino 5 hydroxymethyl 2 methylpyrimidine synthetase
   5-amino-1-(5-phospho-D-ribosyl)imidazole + H2O -> 4-Amino-5-hydroxymethyl-2-methylpyrimidine + Glycolaldehyde + 0.5 O2 + Phosphate  (cytosol)
   Genes: WP_029296384.1
Subsystem: Coenzymes and prosthetic groups

1. Phosphoribosylaminoimidazole carboxylase, EC 4.1.1.21
   5-amino-1-(5-phospho-D-ribosyl)imidazole + CO2 <-> 5-amino-1-(5-phospho-D-ribosyl)imidazole-4-carboxylate + H+  (cytosol)
   Genes: WP_029296569.1 and WP_029296578.1
Subsystem: IMP Biosynthesis

1. Pyruvate dehydrogenase (dihydrolipoamide dehydrogenase) reversible, EC 1.8.1.4
   NAD+ + Dihydrolipoamide -> H+ + NADH + Lipoamide  (cytosol)
   Genes: WP_029293549.1
2. Oxoglutarate dehydrogenase (lipoamide), EC 1.2.4.2
   2-Oxoglutarate + H+ + Lipoamide <-> CO2 + S Succinyldihydrolipoamide  (cytosol)
   Genes: WP_029293510.1
Subsystem: TCA cycle

1. Peroxidase (multiple substrates), EC 1.11.1.7
   Hydrogen peroxide + Methanol -> Formaldehyde + 2 H2O  (cytosol)
   Genes: WP_029294561.1
2. Aldehyde dehydrogenase  formaldehyde  NAD, EC 1.2.1.46
   Formaldehyde + H2O + NAD+ -> Formate + 2 H+ + NADH  (cytosol)
   Genes: WP_029292777.1
Subsystem: Redox Metabolism

1. Amylose hydrolysis by alpha-1,4-amylase
   199 H2O + Amylose (n=300 repeat units, alpha-1,4-glc) -> 100 D-Glucose + 100 Maltose  (extracellular space)
   Genes: WP_029294025.1
Subsystem: Starch metabolism

1. Anthranilate synthase 2, EC 4.1.3.27
   Chorismate + Ammonium -> Anthranilate + H+ + H2O + Pyruvate  (cytosol)
   Genes: WP_029294163.1 and WP_051686300.1
Subsystem: Phenylalanine, tyrosine and tryptophan biosynthesis

1. Beta-glucosidase, EC 3.2.1.74
   H2O + Cellobiose -> 2 D-Glucose  (cytosol)
   Genes: WP_029296968.1 or WP_029297046.1
2. Alpha glucosidase, EC 3.2.1.20
   H2O + Maltose -> 2 D-Glucose  (cytosol)
   Genes: WP_029297649.1
Subsystem: Starch and sucrose metabolism

1. Cyanophycinase
   2 H2O + Cyanophycin (multi-Larginyl-poli [L--aspartic acid]) polimer (n+2) -> L-Arginine + L-Aspartate + Cyanophycin (multi-Larginyl-poli [L--aspartic acid]) polimer (n)  (cytosol)
   Genes: WP_029293526.1
2. Cyanophycin sinthetase
   L-Arginine + L-Aspartate + 2 ATP + Cyanophycin (multi-Larginyl-poli [L--aspartic acid]) polimer (n) -> 2 ADP + 2 H+ + 2 Phosphate + Cyanophycin (multi-Larginyl-poli [L--aspartic acid]) polimer (n+2)  (cytosol)
   Genes: WP_029293525.1
Subsystem: cyanophycin metabolism

1. L-cysteine, EC 4.2.1.22
   Hydrogen sulfide + L-Serine -> L-Cysteine + H2O  (cytosol)
   Genes: WP_029293420.1
2. Glycine-cleavage complex, EC 1.4.4.2
   Glycine + H+ + Lipoylprotein -> CO2 + S Aminomethyldihydrolipoylprotein  (cytosol)
Subsystem: Glycine, serine and threonine metabolism

1. Menauinol oxidase  72 protons
   4 H+ [cytosol] + 0.5 O2 [cytosol] + Menaquinol 7 [cytosol] -> H2O [cytosol] + 4 H+ [extracellular space] + Menaquinone 7 [cytosol]
2. NADH dehydrogenase  Menaquinone 7  no proton
   H+ + NADH + Menaquinone 7 -> NAD+ + Menaquinol 7  (cytosol)
   Genes: WP_029293352.1
Subsystem: Membrane bioenergetics

1. Deoxyadenosine kinase, EC 2.7.1.76
   ATP + Deoxyadenosine -> ADP + DAMP + H+  (cytosol)
   Genes: WP_029297201.1
Subsystem: Purine metabolism

1. Dihydroneopterin aldolase
   Dihydroneopterin -> Glycolaldehyde + 2 Amino 4 hydroxy 6 hydroxymethyl 7 8 dihydropteridine  (cytosol)
   Genes: WP_029295883.1
2. Dihydropteroate synthase
   4-Aminobenzoate + 2 Amino 4 hydroxy 6 hydroxymethyl 7 8 dihydropteridine -> Dihydropteroate + H2O  (cytosol)
   Genes: WP_029294527.1
Subsystem: Folate biosynthesis

1. DHORD3, EC 1.3.3.1
   (S)-Dihydroorotate + Menaquinone 6 <-> Orotate + Menaquinol 6  (cytosol)
   Genes: WP_029298127.1
Subsystem: UTP/CTP de novo Synthesis

1. 1,2-Dihydroxy-1,2-dihydrophenylacetyl-CoA Hydratase/Isomerase/Ketothiolase complex
   CoA + 2 H2O + 1,2-Dihydroxy-1,2-dihydrophenylacetyl-CoA -> (3S)-3-Hydroxyadipyl-CoA + Acetyl-CoA + H+ + H2  (cytosol)
   Genes: WP_029297534.1 and WP_029297538.1 and WP_029297548.1
Subsystem: Phenylacetyl-CoA pathway

1. Decaprenyl synthase, EC 2.5.1.91
   Farnesyl diphosphate + 7 Isopentenyl diphosphate -> 7 Diphosphate + All trans Decaprenyl diphosphate  (cytosol)
   Genes: WP_029296522.1
2. Undecaprenyl-diphosphate synthase
   Isopentenyl diphosphate + All trans Decaprenyl diphosphate -> Diphosphate + Undecaprenyl diphosphate  (cytosol)
   Genes: WP_029296522.1
Subsystem: Polyprenyl Metabolism

1. 3-oxoacid CoA-transferase (Succinyl-CoA: acetoacetate), EC 2.8.3.5
   Acetoacetate + Succinyl-CoA -> Acetoacetyl-CoA + Succinate  (cytosol)
   Genes: WP_029297233.1 or WP_029297236.1 or (WP_029297233.1 and WP_029297236.1)
2. Fumarate reductase / succinate dehydrogenase (irreversible) (periplasmic, membrane potential dissipating)
   Menaquinone 8 [cytosol] + Succinate [cytosol] + 2 H+ [periplasm] -> Fumarate [cytosol] + 2 H+ [cytosol] + Menaquinol 8 [cytosol]
   Genes: WP_029295502.1 and WP_029295503.1 and WP_029295506.1
Subsystem: Central Metabolism

1. Galactose 1 phosphate uridylyltransferase, EC 2.7.7.64
   Alpha-D-Galactose 1-phosphate + H+ + UTP <-> Diphosphate + UDPgalactose  (cytosol)
   Genes: WP_029292550.1
Subsystem: Galactose metabolism

1. Glycine cleavage complex, EC 2.1.2.10
   5,6,7,8-Tetrahydrofolate + S Aminomethyldihydrolipoylprotein -> 5,10-Methylenetetrahydrofolate + Ammonium + Dihydrolipolprotein  (cytosol)
   Genes: WP_029294092.1 or (WP_029294092.1 and WP_029297458.1)
Subsystem: One carbon pool by folate

1. GGLUCT2
   5 L Glutamyl L alanine -> L-Alanine + 5-Oxoproline  (cytosol)
Subsystem: Membrane Metabolism

1. Glucan hydrolysis by beta-1,4- and beta-1,3 glucosidase
   3 H2O + Beta-1,3/1,4-glucan (Barley, n=4, Glc beta1->3,4 Glc) -> 4 D-Glucose  (cytosol)
   Genes: WP_029292991.1 or WP_029296968.1 or WP_029297046.1
2. Glucan hydrolysis by beta-1,4- and beta-1,3 glucosidase
   5 H2O + Beta-1,3/1,4-glucan (Barley, n=6, Glc beta1->3,4 Glc) -> 6 D-Glucose  (cytosol)
   Genes: WP_029292991.1 or WP_029296968.1 or WP_029297046.1
Subsystem: Glucan Metabolism

1. Glycolate oxidase, EC 1.1.3.15
   Glycolate + O2 -> Glyoxylate + Hydrogen peroxide  (cytosol)
2. Glyoxylate oxidase
   Glyoxylate + H2O + NAD+ -> 2 H+ + NADH + Oxalate  (cytosol)
   Genes: WP_029294992.1
Subsystem: Glyoxylate and dicarboxylate metabolism

1. D-Glyceraldehyde dehydrogenase, EC 1.2.1.3
   D-Glyceraldehyde + H2O + NAD+ -> (R)-Glycerate + 2 H+ + NADH  (cytosol)
   Genes: WP_029294992.1
Subsystem: Glycerolipid metabolism

1. Glycogen hydrolysis by samylases
   1124 H2O + Glycogen (n=1500 repeat units) (glc alpha 1,4/6 glc) -> 750 D-Glucose + 375 Maltose  (extracellular space)
   Genes: WP_029294025.1
Subsystem: Glycogen Metabolism

1. Glyoxalase I; Ni-dependent, EC 4.4.1.5
   (R)-S-Lactoylglutathione <-> Reduced glutathione + Methylglyoxal  (cytosol)
   Genes: WP_029296974.1
Subsystem: Calvin cycle/Pentose phosphate pathway

1. Glutathione peridoxase, EC 1.11.1.9
   2 Reduced glutathione + Hydrogen peroxide -> Oxidized glutathione + 2 H2O  (cytosol)
   Genes: WP_029293431.1
2. 5-Oxoproline amidohydrolase (ATP-hydrolysing) (ir), EC 3.5.2.9
   ATP + 2 H2O + 5-Oxoproline -> ADP + L-Glutamate + H+ + Phosphate  (cytosol)
Subsystem: Glutathione metabolism

1. G glutamyltransferase, EC 2.3.2.2
   L-Alanine + Reduced glutathione -> Cys-Gly + 5 L Glutamyl L alanine  (cytosol)
   Genes: WP_029294131.1
Subsystem: Other Amino Acid Metabolism

1. Hydroxymethylglutaryl-CoA lyase, EC 4.1.3.4
   Hydroxymethylglutaryl CoA -> Acetoacetate + Acetyl-CoA  (cytosol)
   Genes: WP_029296144.1
Subsystem: Terpenoid backbone biosynthesis

1. Isocitrate dehydrogenase (NAD), EC 1.1.1.41
   Isocitrate + NAD+ <-> 2-Oxoglutarate + CO2 + NADH  (cytosol)
   Genes: WP_029297087.1
Subsystem: Citrate cycle (TCA cycle)

1. Isocitrate transport inout via proton symport
   H+ [extracellular space] + Isocitrate [extracellular space] <-> H+ [cytosol] + Isocitrate [cytosol]
Subsystem: ICIT transport

1. B-ketoacyl synthetase (palmitate, n-C16:0), EC 2.3.1.85
   Acetyl-CoA + 20 H+ + 7 Malonyl-CoA + 14 NADPH -> 7 CO2 + 8 CoA + 6 H2O + Hexadecanoate (n-C16:0) + 14 NADP+  (cytosol)
   Genes: WP_029296914.1 and WP_029298115.1
Subsystem: Fatty acid elongation

1. Laminaribiase
   H2O + Laminaribiose -> 2 D-Glucose  (cytosol)
   Genes: WP_029296968.1 or WP_029297046.1
2. Laminarinase (extracellular)
   14 H2O + Laminarin (n=30 repeat units, beta -1,3 glc) -> 15 Laminaribiose  (extracellular space)
   Genes: WP_029292991.1
Subsystem: Laminarine Metabolism

1. Methylmalonate-semialdehyde dehydrogenase (propanol), EC 1.2.1.87
   CoA + NAD+ + Propanal <-> H+ + NADH + Propanoyl-CoA  (cytosol)
Subsystem: 1 2 Propanediol Catabolism

1. 5,10-methylenetetrahydrofolate reductase (Ferredoxin) Electron bifurcating
   H+ + 5,10-Methylenetetrahydrofolate + 2 NADH + Ferredoxin (oxidized form 4:2) <-> 5-Methyltetrahydrofolate + 2 NAD+ + Ferredoxin (reduced form 4:2)  (cytosol)
Subsystem: Wood Ljungadhl Pathway

1. NADPHQR
   H+ + NADPH + Menaquinone 6 -> NADP+ + Menaquinol 6  (cytosol)
   Genes: WP_029298960.1
Subsystem: Respiratory chain

1. NAPRTase, EC 2.4.2.11
   H+ + Nicotinate + 5-Phospho-alpha-D-ribose 1-diphosphate -> Nicotinate D-ribonucleotide + Diphosphate  (cytosol)
   Genes: WP_029297823.1
Subsystem: Nicotinate and nicotinamide metabolism

1. Ammomnium proton dissociation
   H+ + Ammonia <-> Ammonium  (cytosol)
   Genes: none (spontaneous)
Subsystem: Other

1. Nucleoside-triphosphatase (ATP), EC 3.6.4.9
   ATP + H2O -> ADP + H+ + Phosphate  (cytosol)
   Genes: WP_029293062.1 or WP_029294849.1 or WP_029298072.1
2. ATP maintenance requirement, EC 3.6.1.15, 3.6.1.3, 3.6.1.5
   ATP + H2O -> ADP + H+ + Phosphate  (cytosol)
   Genes: none (spontaneous)
Subsystem: Biomass and maintenance functions

1. NTRARz
   Nitrate + Reduced thioredoxin -> H2O + Nitrite + Oxidized thioredoxin  (cytosol)
   Genes: WP_029292958.1
Subsystem: Nitrite metabolism

1. Phenylacetic acid transport via outer membrane porin
   Phenylacetic acid [extracellular space] <-> Phenylacetic acid [periplasm]
   Genes: WP_029295826.1
Subsystem: Aromatic Acid Breakdown

1. Phenylacetyl-CoA oxygenase/reductase
   H2 + O2 + Phenylacetyl-CoA -> 1,2-Dihydroxy-1,2-dihydrophenylacetyl-CoA  (cytosol)
   Genes: WP_027373980.1 and WP_029297550.1 and WP_029297556.1 and WP_029297558.1 and WP_082444944.1
Subsystem: Phenylalanine metabolism

1. Polyphosphate kinase
   ATP + Diphosphate -> ADP + Inorganic triphosphate  (cytosol)
   Genes: WP_029294682.1 or WP_029294844.1
2. Polyphosphate kinase
   ATP + Phosphate -> ADP + Diphosphate  (cytosol)
   Genes: WP_029294682.1 or WP_029294844.1
Subsystem: Respiration

1. Pyridoxine oxidase, EC 1.4.3.5
   O2 + Pyridoxine -> Hydrogen peroxide + Pyridoxal  (cytosol)
   Genes: WP_029294644.1
Subsystem: Vitamin B6 metabolism

1. Pyridoxal oxidase, EC 1.4.3.5
   2 Hydrogen peroxide + Pyridoxamine -> 2 H2O + Ammonium + 0.5 O2 + Pyridoxal  (cytosol)
   Genes: WP_029294644.1
Subsystem: Pyridoxine Metabolism

1. Ribitol transport in via proton symporter
   H+ [extracellular space] + Ribitol [extracellular space] -> H+ [cytosol] + Ribitol [cytosol]
2. Ribitol dehydrogenase, EC 1.1.1.56
   NAD+ + Ribitol <-> H+ + NADH + D-Ribulose  (cytosol)
   Genes: WP_029293120.1
Subsystem: Pentose and glucuronate interconversions

1. D sorbitol transport in via proton symport
   H+ [extracellular space] + D-Sorbitol [extracellular space] -> H+ [cytosol] + D-Sorbitol [cytosol]
   Genes: WP_029292540.1
Subsystem: Secondary transporters

1. Succinyl:benzoate CoA transferase
   4 H+ + Succinyl-CoA + Benzoate <-> Succinate + Benzoyl-CoA  (cytosol)
   Genes: WP_029298943.1
2. Succinyl:4-hydroxybenzoate CoA transferase
   4-Hydroxybenzoate + Succinyl-CoA <-> Succinate + 4 hydroxybenoyl CoA  (cytosol)
   Genes: WP_029298943.1
Subsystem: Aromatic Compound degradation

1. DTDP-4-dehydrorhamnose reductase, EC 1.1.1.133
   DTDP-L-rhamnose + NADP+ <-> DTDP-4-dehydro-6-deoxy-L-mannose + H+ + NADPH  (cytosol)
   Genes: WP_029296532.1
Subsystem: Lipopolysaccharide biosynthesis

1. Hydrogen peroxide reductase (thioredoxin), EC 1.11.1.16
   Hydrogen peroxide + Reduced thioredoxin -> 2 H2O + Oxidized thioredoxin  (cytosol)
   Genes: (WP_029295018.1 and WP_029297403.1) or (WP_029296086.1 and WP_029296722.1) or (WP_029296916.1 and WP_029297403.1)
Subsystem: Cofactor and Prosthetic Group Metabolism

1. Tryptophan transaminase, EC 2.6.1.27
   2-Oxoglutarate + L-Tryptophan <-> L-Glutamate + Indolepyruvate  (cytosol)
   Genes: WP_029293338.1
Subsystem: Tryptophan metabolism